# Mycoplasmopsis bovis NADC18

Carbohydrate-active enzymes of this genome, by CAZy family (locus or protein name [GenBank protein]).
Taxonomy ID: 28903
Lineage: cellular organisms; Bacteria; Bacillati; Mycoplasmatota; Mycoplasmoidales; Metamycoplasmataceae; Mycoplasmopsis
GlycosylTransferases (GT) in 2 proteins

GT2
  CH320_03100 [AXJ70946.1]
  CH320_00345 [AXJ70491.1]